# Vesicle trafficking > endocytic trafficking > ESCRT-mediated sorting > ESCRT-II complex > component VPS22

Organism: Chara braunii
Source: MapMan bin assignment (PLAZA 5.0)

Genes assigned to this bin (1):
- CBR_g28043

Identifier: 22.4.1.2.1
Parent bin: Vesicle trafficking > endocytic trafficking > ESCRT-mediated sorting > ESCRT-II complex
